Subunit: MAGEB3
Organism: Homo sapiens

Predicted complexes listed under this subunit:
- MAGEB3, CD200R1 [hu.MAP3]